One subsystem of 16bestgem Saccharina japonica, a genome-scale metabolic model of Saccharina japonica: 3 reactions and 6 genes.

1. Ornithine--oxo-glutarate aminotransferase
   L-ornithine + 2-oxoglutarate <=> L-glutamate + L-glutamate-5-semialdehyde  (cytosol)
   Genes: (SJ07216) or (SJ09475)

2. L-glutamate 5-semialdehyde dehydratase (spontaneous)
   H+ + H2O + (S)-1-pyrroline-5-carboxylate <=> L-glutamate-5-semialdehyde  (cytosol)

3. L-Proline:NAD+ 5-oxidoreductase
   (S)-1-pyrroline-5-carboxylate + NAD(P)H + 2 H+ => L-proline + NAD(P)+  (cytosol)
   Genes: (SJ11815 and SJ15062 and SJ22264) or (SJ17513) or (SJ11815 and SJ15062) or (SJ22264)

Subsystem: L-proline biosynthesis III